Isopentenyl diphosphate biosynthesis via mevalonate pathway in Aspergillus felis

Class: Isoprenoid biosynthesis. Proteins placed by automatic annotation (unreviewed entries).

Sub-pathway: isopentenyl diphosphate from (R)-mevalonate
Step 1 of 3: mevalonate kinase (EC 2.7.1.36). Genes: CNMCM7691_009718 (A0A8H6QKV3)
  (R)-mevalonate + ATP = (R)-5-phosphomevalonate + ADP + H(+) [RHEA:17065]
Step 2 of 3: phosphomevalonate kinase (EC 2.7.4.2). Genes: CNMCM7691_003723 (A0A8H6UNF8)
  (R)-5-phosphomevalonate + ATP = (R)-5-diphosphomevalonate + ADP [RHEA:16341]
Step 3 of 3: diphosphomevalonate decarboxylase (EC 4.1.1.33). Genes: CNMCM7691_007657 (A0A8H6QVW1)
  (R)-5-diphosphomevalonate + ATP = isopentenyl diphosphate + ADP + CO2 + phosphate [RHEA:23732]
